A KEGG organism pathway
Organism: Crateriforma spongiae (Prokaryotes > Bacteria > Planctomycetota > Crateriforma)
Derived from the reference map by orthology, which does not show that the pathway is active here.
Only part of this genome's gene assignments is listed here.

[Reactions]
* ADP-glucose => Amylose. ADP-glucose + Amylose <=> ADP + Amylose (R02421, EC 2.4.1.21). Catalysed by starch synthase: glgA (ACLV6H_07960).
* 1-alpha-D-[(1->4)-alpha-D-Glucosyl](n-1)-alpha-D-glucopyranoside => alpha,alpha-Trehalose. 1-alpha-D-[(1->4)-alpha-D-Glucosyl](n-1)-alpha-D-glucopyranoside + H2O <=> alpha,alpha-Trehalose + Maltodextrin (R11256, EC 3.2.1.141). Catalysed by maltooligosyltrehalose trehalohydrolase: treZ (ACLV6H_04795).
* D-Glucose 6-phosphate <=> D-Fructose 6-phosphate (R00771, EC 5.3.1.9). Catalysed by glucose-6-phosphate isomerase: ACLV6H_14470.

The pathway described above: Starch and sucrose metabolism - Crateriforma spongiae
KEGG pathway cspn00500
Class: Metabolism > Carbohydrate metabolism

[Modules complete in this genome]
* Glycogen biosynthesis, glucose-1P => glycogen/starch (M00854)
